MapMan bin: External stimuli response > temperature > Hsp (heat-shock-responsive protein) families > Hsp100 protein
Species: Arabidopsis thaliana
Database: MapMan bin assignment (Mercator4 X4, Ensembl Plants 39)
Identifier: 26.3.2.1
Parent bin: External stimuli response > temperature > Hsp (heat-shock-responsive protein) families

Genes assigned to this bin (3):
- CLPB2 (casein lytic proteinase B2)
- HSP101 (heat shock protein 101)
- HSP93-III (Clp ATPase)
